UMP biosynthesis via salvage pathway in Novispirillum itersonii

Class: Pyrimidine metabolism. Proteins placed by automatic annotation (unreviewed entries).

Sub-pathway: UMP from uracil
Step 1 of 1: uracil phosphoribosyltransferase (EC 2.4.2.9). Genes: upp (FHS48_002214, A0A7W9ZIK1)
  UMP + diphosphate = 5-phospho-alpha-D-ribose 1-diphosphate + uracil [RHEA:13017]
